Organism: Daucus carota
Source: MapMan bin assignment (PLAZA 5.0)

Genes assigned to this bin (1):
- DCAR_016705

MapMan bin: Amino acid metabolism > biosynthesis > aspartate family > aspartate-derived amino acids > isoleucine > threonine reactive imine intermediate deaminase (RidA)
Identifier: 4.1.2.2.8.1
Parent bin: Amino acid metabolism > biosynthesis > aspartate family > aspartate-derived amino acids > isoleucine
